A KEGG organism pathway
Organism: Streptomyces xiamenensis (Prokaryotes > Bacteria > Actinomycetota > Streptomyces)
The steps and any description are KEGG's general ones. This genome's genes are matched to them by orthology.

Genes
- SXIM_42950: beta-galactosidase [K01190; EC 3.2.1.23]
- SXIM_01430: beta-galactosidase [K01190; EC 3.2.1.23]
- SXIM_38730: glycosyl hydrolase family 20, catalytic domain protein [K12373; EC 3.2.1.52]
- SXIM_34500: beta-n-acetylglucosaminidase [K12373; EC 3.2.1.52]
- SXIM_45250: alpha-mannosidase [K01191; EC 3.2.1.24]
- SXIM_50990: Beta-mannosidase [K01192; EC 3.2.1.25]
- SXIM_01470: large secreted protein [K15923; EC 3.2.1.51]

This pathway is Other glycan degradation - Streptomyces xiamenensis.
KEGG pathway sxi00511
Class: Metabolism > Glycan biosynthesis and metabolism
